Organism: Petroclostridium X23, genome GCF_030013905.1 (Clostridia); 11 of 11 orthologous groups of one pathway present.

- MurA, UDP-N-acetylglucosamine enolpyruvyl transferase (COG0766; EC 2.5.1.7): QKW49_RS16400 (WP_282863743.1, 418 aa), QKW49_RS17360 (WP_282863924.1, 417 aa), QKW49_RS24385 (WP_282865233.1, 417 aa)
  phosphoenolpyruvate + UDP-N-acetyl-alpha-D-glucosamine = UDP-N-acetyl-3-O-(1-carboxyvinyl)-alpha-D-glucosamine + phosphate
- MurB, UDP-N-acetylmuramate dehydrogenase (COG0812; 1.3.1.98): QKW49_RS07085 (WP_282866847.1, 304 aa)
  UDP-N-acetyl-alpha-D-muramate + NADP(+) = UDP-N-acetyl-3-O-(1-carboxyvinyl)-alpha-D-glucosamine + NADPH + H(+)
- MurC, UDP-N-acetylmuramate-alanine ligase (COG0773; EC 6.3.2.8): QKW49_RS17420 (WP_282863936.1, 473 aa)
  UDP-N-acetyl-alpha-D-muramate + L-alanine + ATP = UDP-N-acetyl-alpha-D-muramoyl-L-alanine + ADP + phosphate + H(+)
- MurD, UDP-N-acetylmuramoylalanine-D-glutamate ligase (COG0771; EC 6.3.2.9): QKW49_RS01610 (WP_282865853.1, 463 aa)
  UDP-N-acetyl-alpha-D-muramoyl-L-alanine + D-glutamate + ATP = UDP-N-acetyl-alpha-D-muramoyl-L-alanyl-D-glutamate + ADP + phosphate + H(+)
- MurE, UDP-N-acetylmuramyl tripeptide synthase (COG0769; EC 6.3.2.13): QKW49_RS04645 (WP_282866400.1, 880 aa), QKW49_RS14510 (WP_282863379.1, 452 aa), QKW49_RS16295 (WP_282863722.1, 883 aa), QKW49_RS24360 (WP_282865228.1, 480 aa), QKW49_RS25055 (WP_282865363.1, 223 aa)
  UDP-N-acetyl-alpha-D-muramoyl-L-alanyl-D-glutamate + meso-2,6-diaminopimelate + ATP = UDP-N-acetyl-alpha-D-muramoyl-L-alanyl-gamma-D-glutamyl-meso-2,6-diaminopimelate + ADP + phosphate + H(+)
- MurF, UDP-N-acetylmuramyl pentapeptide synthase (COG0770; EC 6.3.2.10): QKW49_RS24365 (WP_282865229.1, 461 aa)
  UDP-N-acetyl-alpha-D-muramoyl-L-alanyl-gamma-D-glutamyl-L-lysine + D-alanyl-D-alanine + ATP = UDP-N-acetyl-alpha-D-muramoyl-L-alanyl-gamma-D-glutamyl-L-lysyl-D-alanyl-D-alanine + ADP + phosphate + H(+)
- Rfe, UDP-N-acetylmuramyl pentapeptide phosphotransferase/UDP-N-acetylglucosamine-1-phosphate transferase (COG0472; EC 2.7.8.13): QKW49_RS03940 (WP_282866266.1, 263 aa), QKW49_RS17295 (WP_282863911.1, 360 aa), QKW49_RS24370 (WP_282865230.1, 324 aa)
  UDP-N-acetyl-alpha-D-muramoyl-L-alanyl-gamma-D-glutamyl-L-lysyl-D-alanyl-D-alanine + di-trans,octa-cis-undecaprenyl phosphate = Mur2Ac(oyl-L-Ala-gamma-D-Glu-L-Lys-D-Ala-D-Ala)-di-trans,octa-cis-undecaprenyl diphosphate + UMP
- MurG, UDP-N-acetylglucosamine:LPS N-acetylglucosamine transferase (COG0707; EC 2.4.1.227): QKW49_RS06115 (WP_282866668.1, 370 aa), QKW49_RS24380 (WP_282865232.1, 380 aa)
  Mur2Ac(oyl-L-Ala-gamma-D-Glu-L-Lys-D-Ala-D-Ala)-di-trans,octa-cis-undecaprenyl diphosphate + UDP-N-acetyl-alpha-D-glucosamine = beta-D-GlcNAc-(1->4)-Mur2Ac(oyl-L-Ala-gamma-D-Glu-L-Lys-D-Ala-D-Ala)-di-trans,octa-cis-undecaprenyl diphosphate + UDP + H(+)
- MurI, Glutamate racemase (COG0796; EC 5.1.1.3): QKW49_RS16215 (WP_282863706.1, 269 aa), QKW49_RS24515 (WP_282865256.1, 265 aa)
  L-glutamate = D-glutamate
- DdlA, D-alanine-D-alanine ligase (COG1181; EC 6.3.2.4): QKW49_RS04645 (WP_282866400.1, 880 aa), QKW49_RS16210 (WP_282863705.1, 360 aa), QKW49_RS16295 (WP_282863722.1, 883 aa)
  2 D-alanine + ATP = D-alanyl-D-alanine + ADP + phosphate + H(+)
- Alr, Alanine racemase (COG0787; EC 5.1.1.1): QKW49_RS11310 (WP_282867637.1, 394 aa), QKW49_RS14630 (WP_282863406.1, 363 aa), QKW49_RS20175 (WP_282864436.1, 388 aa)
  L-alanine = D-alanine

Pathway or system: Mureine biosynthesis.
